D-alanine biosynthesis in Hoylesella shahii DSM 15611 = JCM 12083

Class: Amino-acid biosynthesis. Proteins placed by automatic annotation (unreviewed entries).

Sub-pathway: D-alanine from L-alanine
Step 1 of 1: alanine racemase (EC 5.1.1.1). Genes: EJ73_01289 (A0A318HV70)
  L-alanine = D-alanine [RHEA:20249]
